Pyruvate oxidation in Austwickia chelonae LK16-18

Genome GCF_003391095.1 (Actinomycetota); 9 of 10 orthologous groups present.

- AcoB, Pyruvate/2-oxoglutarate/acetoin dehydrogenase complex, dehydrogenase (E1) component, beta subunit (COG0022; EC 1.2.4.1): DX923_RS13075 (WP_116115574.1, 345 aa), DX923_RS13925 (WP_116115713.1, 326 aa), DX923_RS15335 (WP_116115957.1, 775 aa)
  N(6)-[(R)-lipoyl]-L-lysyl-[protein] + pyruvate + H(+) = N(6)-[(R)-S(8)-acetyldihydrolipoyl]-L-lysyl-[protein] + CO2
- AceF, Pyruvate/2-oxoglutarate dehydrogenase complex, dihydrolipoamide acyltransferase (E2) component (COG0508; EC 2.3.1.12): DX923_RS03565 (WP_116112743.1, 1299 aa), DX923_RS07575 (WP_116113830.1, 555 aa), DX923_RS13080 (WP_116115575.1, 478 aa), DX923_RS13920 (WP_116115712.1, 487 aa)
  N(6)-[(R)-dihydrolipoyl]-L-lysyl-[protein] + acetyl-CoA = N(6)-[(R)-S(8)-acetyldihydrolipoyl]-L-lysyl-[protein] + CoA
- PorA, Pyruvate:ferredoxin oxidoreductase or related 2-oxoacid:ferredoxin oxidoreductase, alpha subunit (COG0674; EC 1.2.7.1): DX923_RS06230 (WP_116113474.1, 1215 aa), DX923_RS07015 (WP_116113691.1, 1189 aa), DX923_RS09975 (WP_116116271.1, 637 aa)
  2 oxidized [2Fe-2S]-[ferredoxin] + pyruvate + CoA = 2 reduced [2Fe-2S]-[ferredoxin] + acetyl-CoA + CO2 + H(+)
- PorB, Pyruvate:ferredoxin oxidoreductase or related 2-oxoacid:ferredoxin oxidoreductase, beta subunit (COG1013; EC 1.2.7.1): DX923_RS06230 (WP_116113474.1, 1215 aa), DX923_RS07015 (WP_116113691.1, 1189 aa), DX923_RS09980 (WP_116114535.1, 355 aa)
  2 oxidized [2Fe-2S]-[ferredoxin] + pyruvate + CoA = 2 reduced [2Fe-2S]-[ferredoxin] + acetyl-CoA + CO2 + H(+)
- PorG, Pyruvate:ferredoxin oxidoreductase or related 2-oxoacid:ferredoxin oxidoreductase, gamma subunit (COG1014; EC 1.2.7.1): DX923_RS06230 (WP_116113474.1, 1215 aa), DX923_RS07015 (WP_116113691.1, 1189 aa), DX923_RS09975 (WP_116116271.1, 637 aa)
  2 oxidized [2Fe-2S]-[ferredoxin] + pyruvate + CoA = 2 reduced [2Fe-2S]-[ferredoxin] + acetyl-CoA + CO2 + H(+)
- AcoA, TPP-dependent pyruvate or acetoin dehydrogenase subunit alpha (COG1071; EC 1.2.4.1): DX923_RS13070 (WP_116115573.1, 429 aa), DX923_RS13930 (WP_205413051.1, 404 aa), DX923_RS15335 (WP_116115957.1, 775 aa)
  N(6)-[(R)-lipoyl]-L-lysyl-[protein] + pyruvate + H(+) = N(6)-[(R)-S(8)-acetyldihydrolipoyl]-L-lysyl-[protein] + CO2
- PorD, Pyruvate:ferredoxin oxidoreductase or related 2-oxoacid:ferredoxin oxidoreductase, delta subunit (COG1144; EC 1.2.7.1): DX923_RS07020 (WP_116113693.1, 567 aa)
  2 oxidized [2Fe-2S]-[ferredoxin] + pyruvate + CoA = 2 reduced [2Fe-2S]-[ferredoxin] + acetyl-CoA + CO2 + H(+)
- PflD, Pyruvate-formate lyase (COG1882; EC 2.3.1.54): DX923_RS05360 (WP_162873099.1, 762 aa), DX923_RS13005 (WP_116115556.1, 811 aa)
  formate + acetyl-CoA = pyruvate + CoA
- AceE, Pyruvate dehydrogenase complex, dehydrogenase (E1) component (COG2609; EC 1.2.4.1): DX923_RS07425 (WP_116113792.1, 922 aa)
  N(6)-[(R)-lipoyl]-L-lysyl-[protein] + pyruvate + H(+) = N(6)-[(R)-S(8)-acetyldihydrolipoyl]-L-lysyl-[protein] + CO2
Not found in this genome: PDC1 (COG3961)
